Organism: Azorhizobium caulinodans ORS 571. Proteins placed by automatic annotation (unreviewed entries).

Sub-pathway: XMP from IMP
Step 1 of 1: IMP dehydrogenase (EC 1.1.1.205). Genes: guaB (AZC_4333, A8HVM6)
  IMP + NAD(+) + H2O = XMP + NADH + H(+) [RHEA:11708]

Pathway: XMP biosynthesis via de novo pathway (purine metabolism) in Azorhizobium caulinodans ORS 571.
